Organism: Hevea brasiliensis. Proteins placed by automatic annotation (unreviewed entries).

Sub-pathway: putrescine from L-ornithine
Step 1 of 1: ornithine decarboxylase (EC 4.1.1.17). Genes: GH714_006973 (A0A6A6L986)
  L-ornithine + H(+) = putrescine + CO2 [RHEA:22964]

Pathway: putrescine biosynthesis via L-ornithine pathway (amine and polyamine biosynthesis) in Hevea brasiliensis.
